Pathway: Nonribosomal peptide structures - Desulfovibrio desulfuricans ATCC 27774
KEGG pathway dds01054
Organism: Desulfovibrio desulfuricans ATCC 27774 (Prokaryotes > Bacteria > Thermodesulfobacteriota > Desulfovibrio)
The steps and any description are KEGG's general ones. This genome's genes are matched to them by orthology.
Class: Metabolism > Metabolism of terpenoids and polyketides

## Genes
* Ddes_1020: aspartate racemase [K01779; EC 5.1.1.13]
